Carbohydrate metabolism > starch metabolism > degradation > phosphorylation > glucan, water dikinase (GWD)
Oryza sativa ssp. indica, MapMan bin assignment (PLAZA 5.0)

Identifier: 3.2.3.1.1
Parent bin: Carbohydrate metabolism > starch metabolism > degradation > phosphorylation

Genes assigned to this bin (1):
- OsR498G0612316600.01
